One subsystem of AGORA2 Cutibacterium acnes PA 12 1 L1, a genome-scale metabolic model of Cutibacterium acnes PA 12 1 L1, version 2.01: 7 reactions and 8 genes.

1. inositol 2 dehydrogenase, EC 1.1.1.18
   myo-inositol + NAD+ => 2-Inosose + H+ + NADH  (cytosol)
   Genes: Cutibacterium_acnes_PA_12_1_L1__.RAST.CDS.492 or Cutibacterium_acnes_PA_12_1_L1__.RAST.CDS.486 or Cutibacterium_acnes_PA_12_1_L1__.RAST.CDS.483

2. 2-Inosose dehydratase, EC 4.2.1.44
   2-Inosose => D-2,3-Diketo 4-deoxy-epi-inositol + H2O  (cytosol)
   Genes: Cutibacterium_acnes_PA_12_1_L1__.RAST.CDS.491

3. D-2,3-Diketo 4-deoxy-epi-inositol dehydratase, EC 3.7.1
   D-2,3-Diketo 4-deoxy-epi-inositol + H2O => 2-deoxy-5-keto-D-gluconic acid + H+  (cytosol)
   Genes: Cutibacterium_acnes_PA_12_1_L1__.RAST.CDS.479

4. 5-deoxy-glucuronate isomerase (EC 5.3.1.-), EC 5.3.1.30
   5-Deoxy glucuronic acid <=> 2-deoxy-5-keto-D-gluconic acid  (cytosol)
   Genes: Cutibacterium_acnes_PA_12_1_L1__.RAST.CDS.478

5. 2-Deoxy-5-Keto-D-gluconate kinase, EC 2.7.1.92
   ATP + 2-deoxy-5-keto-D-gluconic acid => ADP + 6-phosphonato-5-dehydro-2-deoxy-D-gluconate(3-) + H+  (cytosol)
   Genes: Cutibacterium_acnes_PA_12_1_L1__.RAST.CDS.476 and Cutibacterium_acnes_PA_12_1_L1__.RAST.CDS.478

6. 2-Deoxy-5-keto-D-gluconate 6-phosphate aldolase, EC 4.1.2.29
   6-phosphonato-5-dehydro-2-deoxy-D-gluconate(3-) => Dihydroxyacetone phosphate + 3-oxopropanoate  (cytosol)
   Genes: Cutibacterium_acnes_PA_12_1_L1__.RAST.CDS.477

7. D-2,3-Dikety 4-deoxy-epi-inisitol dehydratase, EC 3.7.1.22
   D-2,3-Diketo 4-deoxy-epi-inositol + H2O => 5-Deoxy glucuronic acid + H+  (cytosol)
   Genes: Cutibacterium_acnes_PA_12_1_L1__.RAST.CDS.479

Genes: Cutibacterium_acnes_PA_12_1_L1__.RAST.CDS.491, Cutibacterium_acnes_PA_12_1_L1__.RAST.CDS.478, Cutibacterium_acnes_PA_12_1_L1__.RAST.CDS.476, Cutibacterium_acnes_PA_12_1_L1__.RAST.CDS.477, Cutibacterium_acnes_PA_12_1_L1__.RAST.CDS.479, Cutibacterium_acnes_PA_12_1_L1__.RAST.CDS.492, Cutibacterium_acnes_PA_12_1_L1__.RAST.CDS.486, Cutibacterium_acnes_PA_12_1_L1__.RAST.CDS.483

Subsystem: Inositol phosphate metabolism